A KEGG organism pathway
Organism: Gemmobacter fulvus (Prokaryotes > Bacteria > Alphaproteobacteria > Gemmobacter)
Projected from a reference pathway through KEGG orthologs, so not all of it need apply to this organism.

Reaction sequence 1
(1) D-Glucose 1-phosphate => dTDP-glucose. dTTP + D-Glucose 1-phosphate <=> Diphosphate + dTDP-glucose (R02328, EC 2.7.7.24). Catalysed by glucose-1-phosphate thymidylyltransferase: rfbA (KM031_21930), rfbA (KM031_22270).
(2) dTDP-glucose => dTDP-4-oxo-6-deoxy-D-glucose. dTDP-glucose <=> dTDP-4-oxo-6-deoxy-D-glucose + H2O (R06513, EC 4.2.1.46). Catalysed by dTDP-glucose 4,6-dehydratase: rfbB (KM031_21940), rfbB (KM031_22280).
(3) dTDP-4-oxo-6-deoxy-D-glucose <=> dTDP-4-dehydro-beta-L-rhamnose (R06514, EC 5.1.3.13). Catalysed by dTDP-4-dehydrorhamnose 3,5-epimerase: rfbC (KM031_21945), rfbC (KM031_22285).
(4) dTDP-4-dehydro-beta-L-rhamnose => dTDP-L-rhamnose. dTDP-L-rhamnose + NADP+ <=> dTDP-4-dehydro-beta-L-rhamnose + NADPH + H+ (R02777, EC 1.1.1.133). Catalysed by dTDP-4-dehydrorhamnose reductase: rfbD (KM031_21935), rfbD (KM031_22275).

Reaction sequence 2
(1) GDP-mannose => GDP-4-dehydro-6-deoxy-D-mannose. GDP-mannose <=> GDP-4-dehydro-6-deoxy-D-mannose + H2O (R00888, EC 4.2.1.47). Catalysed by GDPmannose 4,6-dehydratase: gmd (KM031_21850).
(2) GDP-4-dehydro-6-deoxy-D-mannose => GDP-L-fucose. GDP-L-fucose + NADP+ <=> GDP-4-dehydro-6-deoxy-D-mannose + NADPH + H+ (R05692, EC 1.1.1.271). Catalysed by GDP-L-fucose synthase: KM031_21860.

Reaction sequence 3 (genes listed for only part of it)
(1) D-Ribulose 5-phosphate <=> D-Arabinose 5-phosphate. D-Arabinose 5-phosphate <=> D-Ribulose 5-phosphate (R01530, EC 5.3.1.13). Catalysed by arabinose-5-phosphate isomerase: KM031_10650.
(2) D-Arabinose 5-phosphate => 3-Deoxy-D-manno-octulosonate 8-phosphate. 3-Deoxy-D-manno-octulosonate 8-phosphate + Orthophosphate <=> Phosphoenolpyruvate + D-Arabinose 5-phosphate + H2O (R03254, EC 2.5.1.55). Catalysed by 2-dehydro-3-deoxyphosphooctonate aldolase (KDO 8-P synthase): kdsA (KM031_01285).
(3) 3-Deoxy-D-manno-octulosonate 8-phosphate => 3-Deoxy-D-manno-octulosonate. Reaction R03350. No gene is listed for this step.
(4) 3-Deoxy-D-manno-octulosonate => CMP-3-deoxy-D-manno-octulosonate. CTP + 3-Deoxy-D-manno-octulosonate <=> Diphosphate + CMP-3-deoxy-D-manno-octulosonate (R03351, EC 2.7.7.38). Catalysed by 3-deoxy-manno-octulosonate cytidylyltransferase (CMP-KDO synthetase): KM031_10590.

Reaction sequence 4 (genes listed for only part of it)
(1) Sedoheptulose 7-phosphate => D-glycero-beta-D-manno-Heptose 7-phosphate. Reaction R05645. No gene is listed for this step.
(2) D-glycero-beta-D-manno-Heptose 7-phosphate => D-glycero-beta-D-manno-Heptose 1,7-bisphosphate. ATP + D-glycero-beta-D-manno-Heptose 7-phosphate <=> ADP + D-glycero-beta-D-manno-Heptose 1,7-bisphosphate (R05646, EC 2.7.1.167). Catalysed by D-beta-D-heptose 7-phosphate kinase / D-beta-D-heptose 1-phosphate adenosyltransferase: rfaE1 (KM031_22255).
(3) D-glycero-beta-D-manno-Heptose 1,7-bisphosphate => D-glycero-beta-D-manno-Heptose 1-phosphate. D-glycero-beta-D-manno-Heptose 1,7-bisphosphate + H2O <=> D-glycero-beta-D-manno-Heptose 1-phosphate + Orthophosphate (R05647, EC 3.1.3.82). Catalysed by D-glycero-D-manno-heptose 1,7-bisphosphate phosphatase: KM031_22250.
(4) D-glycero-beta-D-manno-Heptose 1-phosphate => ADP-D-glycero-beta-D-manno-heptose. ATP + D-glycero-beta-D-manno-Heptose 1-phosphate <=> Diphosphate + ADP-D-glycero-beta-D-manno-heptose (R05644, EC 2.7.7.70). Catalysed by D-beta-D-heptose 7-phosphate kinase / D-beta-D-heptose 1-phosphate adenosyltransferase: rfaE1.
(5) ADP-D-glycero-beta-D-manno-heptose => ADP-L-glycero-beta-D-manno-heptose. Reaction R05176. No gene is listed for this step.

Further reactions
* UDP-glucose => UDP-glucuronate. UDP-glucose + H2O + 2 NAD+ <=> UDP-glucuronate + 2 NADH + 2 H+ (R00286, EC 1.1.1.22). Catalysed by UDPglucose 6-dehydrogenase: KM031_05700.
* D-glycero-alpha-D-manno-Heptose 1,7-bisphosphate => D-glycero-alpha-D-manno-Heptose 1-phosphate. D-glycero-alpha-D-manno-Heptose 1,7-bisphosphate + H2O <=> D-glycero-alpha-D-manno-Heptose 1-phosphate + Orthophosphate (R09771, EC 3.1.3.83). Catalysed by D-glycero-D-manno-heptose 1,7-bisphosphate phosphatase: KM031_22250.
* D-Mannose 1-phosphate <=> GDP-mannose. GTP + D-Mannose 1-phosphate <=> Diphosphate + GDP-mannose (R00885, EC 2.7.7.13). Catalysed by mannose-1-phosphate guanylyltransferase / mannose-6-phosphate isomerase: KM031_21865.
* D-Glucose 1-phosphate <=> UDP-glucose. UTP + D-Glucose 1-phosphate <=> Diphosphate + UDP-glucose (R00289, EC 2.7.7.9). Catalysed by UTP--glucose-1-phosphate uridylyltransferase: galU (KM031_10600), KM031_20230.
* N-Acetyl-alpha-D-glucosamine 1-phosphate => UDP-N-acetyl-alpha-D-glucosamine. UTP + N-Acetyl-alpha-D-glucosamine 1-phosphate <=> Diphosphate + UDP-N-acetyl-alpha-D-glucosamine (R00416, EC 2.7.7.23). Catalysed by bifunctional UDP-N-acetylglucosamine pyrophosphorylase / glucosamine-1-phosphate N-acetyltransferase: glmU (KM031_04280).

The pathway described above: O-Antigen nucleotide sugar biosynthesis - Gemmobacter fulvus
KEGG pathway gfu00541
Class: Metabolism > Glycan biosynthesis and metabolism

Modules complete in this genome
* dTDP-L-Rha biosynthesis, Glc-1P => dTDP-L-Rha (M00793)
* GDP-L-Fuc biosynthesis, GDP-Man => GDP-L-Fuc (M01016)
